Organism: Caviibacterium pharyngocola. Proteins placed by automatic annotation (unreviewed entries).

Member. Genes: hypF (CVP04_06890, A0A2M8RW30)
  C-terminal L-cysteinyl-[HypE protein] + carbamoyl phosphate + ATP + H2O = C-terminal S-carboxamide-L-cysteinyl-[HypE protein] + AMP + phosphate + diphosphate + H(+) [RHEA:55636]

Pathway: [NiFe] hydrogenase maturation (protein modification) in Caviibacterium pharyngocola.
